Lysine degradation - Jatrophihabitans sp. GAS493
KEGG pathway jat00310
Organism: Jatrophihabitans sp. GAS493 (Prokaryotes > Bacteria > Actinomycetota > Jatrophihabitans)
The steps and any description are KEGG's general ones. This genome's genes are matched to them by orthology.
Only part of this genome's gene assignments is listed here.
Class: Metabolism > Amino acid metabolism

Reactions
  Glutaryl-CoA => Crotonoyl-CoA. Glutaryl-CoA + Electron-transferring flavoprotein <=> Crotonoyl-CoA + Reduced electron-transferring flavoprotein + CO2 (R02488, EC 1.3.8.6). Catalysed by glutaryl-CoA dehydrogenase: SAMN05892883_4037.
